Carbohydrate-active enzymes of one genome, by CAZy family (locus or protein name [GenBank protein]).
Glycoside Hydrolases (GH) in 127 proteins; GlycosylTransferases (GT) in 100 proteins; Carbohydrate Esterases (CE) in 8 proteins; Carbohydrate-Binding Modules (CBM) in 19 proteins

GH2
  P2T59_11265 (GalB) [WET66540.1]
  P2T59_05085 [WET65363.1]
  P2T59_17770 [WET63533.1]
  P2T59_19310 [WET63828.1]
  P2T59_01215 [WET64622.1]
  P2T59_19300 [WET63826.1]
  P2T59_17590 [WET63500.1]
  P2T59_19370 [WET63840.1]
  P2T59_07445 [WET65815.1]
  P2T59_09225 [WET66154.1]
  P2T59_19280 [WET63822.1]
GH3
  P2T59_03245 (fragment) [WET65004.1]
  P2T59_17350 (BglX) [WET63452.1]
  P2T59_09760 (BglX) [WET66258.1]
  P2T59_13985 [WET62810.1]
  P2T59_17595 [WET63501.1]
  P2T59_17355 (BglX) [WET63453.1]
  P2T59_06475 [WET65627.1]
  P2T59_22640 [WET66784.1]
  P2T59_13475 [WET66654.1]
GH13
  P2T59_20270 [WET64008.1]
  P2T59_04800 [WET65307.1]
  P2T59_03905 (PulA) [WET65133.1]
  P2T59_04805 [WET65308.1]
  P2T59_21545 [WET66681.1]
GH15
  P2T59_22125 [WET64346.1]
GH16
  P2T59_17315 [WET63445.1]
GH20
  P2T59_03880 [WET65128.1]
  P2T59_06760 [WET65682.1]
  P2T59_16775 [WET63340.1]
  P2T59_14485 [WET62903.1]
  P2T59_00225 [WET64438.1]
  P2T59_07545 [WET65833.1]
  P2T59_22650 [WET66783.1]
GH23
  P2T59_04445 [WET65237.1]
  P2T59_05290 [WET65402.1]
GH23+CBM50+CBM50
  P2T59_14710 [WET62947.1]
GH24
  P2T59_11070 [WET66501.1]
  P2T59_02560 [WET64874.1]
  P2T59_08100 [WET65935.1]
  P2T59_11610 [WET66606.1]
GH26
  P2T59_00275 [WET64448.1]
GH27+CBM35
  P2T59_08680 [WET66049.1]
GH29
  P2T59_15685 [WET63132.1]
GH30
  P2T59_21605 [WET64253.1]
  P2T59_01975 [WET64765.1]
GH31
  P2T59_20275 [WET64009.1]
  P2T59_22110 (fragment) [WET64344.1]
  P2T59_17390 [WET63460.1]
  P2T59_17585 [WET63499.1]
GH32
  P2T59_19240 [WET63814.1]
GH35
  P2T59_08380 [WET65990.1]
GH36
  P2T59_00415 [WET64475.1]
  P2T59_09365 [WET66181.1]
GH38
  P2T59_21490 [WET64232.1]
  P2T59_01285 [WET64636.1]
  P2T59_21445 [WET64223.1]
GH43
  P2T59_02170 [WET64803.1]
  P2T59_17360 [WET63454.1]
  P2T59_13810 [WET62775.1]
  P2T59_07105 [WET65749.1]
  P2T59_17340 [WET63450.1]
GH43+CBM91
  P2T59_12910 [WET62605.1]
GH51
  P2T59_08690 [WET66051.1]
  P2T59_06770 [WET65684.1]
  P2T59_10765 [WET66446.1]
GH57
  P2T59_01115 [WET64604.1]
GH63
  P2T59_18015 [WET63579.1]
GH73
  P2T59_08345 [WET65983.1]
  P2T59_06870 [WET65704.1]
GH73+CBM50
  P2T59_12580 [WET62544.1]
GH76
  P2T59_02915 [WET64941.1]
GH78
  P2T59_17535 [WET63489.1]
  P2T59_13905 [WET62794.1]
  P2T59_07000 [WET65729.1]
  P2T59_03060 [WET64970.1]
  P2T59_17875 [WET63552.1]
  P2T59_07005 [WET65730.1]
GH84
  P2T59_06185 [WET65571.1]
GH92
  P2T59_03175 [WET64990.1]
  P2T59_03220 [WET64999.1]
  P2T59_17900 [WET63557.1]
  P2T59_17880 [WET63553.1]
  P2T59_15645 [WET63129.1]
  P2T59_02145 [WET64798.1]
  P2T59_18025 [WET63581.1]
  P2T59_03885 [WET65129.1]
  P2T59_12940 [WET62611.1]
  P2T59_17895 [WET63556.1]
  P2T59_03225 [WET65000.1]
  P2T59_03230 [WET65001.1]
  P2T59_19395 [WET63845.1]
  P2T59_21495 [WET66680.1]
GH95
  P2T59_13955 [WET62804.1]
GH97
  P2T59_17825 (fragment) [WET63542.1]
  P2T59_16455 [WET63278.1]
  P2T59_08930 [WET66097.1]
GH106
  P2T59_17810 [WET63540.1]
  P2T59_17815 [WET63541.1]
GH109
  P2T59_06250 [WET65584.1]
  P2T59_22720 [WET66710.1]
GH110
  P2T59_16225 [WET63237.1]
GH123
  P2T59_13980 [WET62809.1]
  P2T59_02845 [WET64927.1]
GH125
  P2T59_01935 [WET64762.1]
GH127
  P2T59_18595 [WET63690.1]
GH130
  P2T59_17885 [WET63554.1]
  P2T59_00270 [WET64447.1]
  P2T59_03730 [WET65098.1]
GH133
  P2T59_01105 [WET64602.1]
GH136
  P2T59_22725 [WET66711.1]
GH140
  P2T59_14170 [WET62842.1]
GH144
  P2T59_17345 [WET63451.1]
  P2T59_17335 [WET63449.1]
GH163
  P2T59_22645 [WET66782.1]
GH171
  P2T59_21140 [WET64170.1]
GH172
  P2T59_14165 [WET62841.1]
GH177
  P2T59_21935 [WET64312.1]
GHnc
  P2T59_18380 [WET63650.1]
  P2T59_14175 [WET62843.1]
GT1
  P2T59_10805 [WET66454.1]
  P2T59_21510 [WET64235.1]
  P2T59_18135 [WET63602.1]
GT2
  P2T59_15940 [WET63181.1]
  P2T59_09440 [WET66196.1]
  P2T59_04595 [WET65266.1]
  P2T59_06835 [WET65697.1]
  P2T59_03050 [WET64968.1]
  P2T59_08580 [WET66030.1]
  P2T59_15920 [WET63177.1]
  P2T59_00160 [WET64427.1]
  P2T59_15945 (fragment) [WET63182.1]
  P2T59_00935 [WET64572.1]
  P2T59_15960 [WET63185.1]
  P2T59_06800 [WET65690.1]
  P2T59_07580 [WET65839.1]
  P2T59_17205 [WET63425.1]
  P2T59_06910 [WET65712.1]
  P2T59_01595 [WET64697.1]
  P2T59_22310 [WET64378.1]
  P2T59_00205 [WET64434.1]
  P2T59_07740 [WET65870.1]
  P2T59_16720 [WET63329.1]
  P2T59_15955 [WET63184.1]
  P2T59_20820 [WET64112.1]
  P2T59_16085 [WET63209.1]
  P2T59_10245 [WET66346.1]
  P2T59_17240 [WET63431.1]
  P2T59_08770 [WET66065.1]
  P2T59_00135 [WET64422.1]
  P2T59_04655 [WET65278.1]
  P2T59_10250 [WET66347.1]
  P2T59_06875 [WET65705.1]
  P2T59_06880 [WET65706.1]
  P2T59_07800 [WET65881.1]
GT3
  P2T59_11405 [WET66567.1]
GT4
  P2T59_00175 [WET64430.1]
  P2T59_16105 [WET63213.1]
  P2T59_01110 [WET64603.1]
  P2T59_06805 [WET65691.1]
  P2T59_03440 [WET65042.1]
  P2T59_20700 [WET64089.1]
  P2T59_00155 [WET64426.1]
  P2T59_00600 [WET64512.1]
  P2T59_15950 [WET63183.1]
  P2T59_07730 (fragment) [WET65868.1]
  P2T59_10260 [WET66348.1]
  P2T59_21240 [WET64187.1]
  P2T59_01635 [WET64705.1]
  P2T59_15910 [WET63175.1]
  P2T59_14615 [WET62928.1]
  P2T59_01625 [WET64703.1]
  P2T59_08760 [WET66063.1]
  P2T59_01630 (fragment) [WET64704.1]
  P2T59_21865 [WET64299.1]
  P2T59_00100 [WET64415.1]
  P2T59_16100 [WET63212.1]
  P2T59_01615 (fragment) [WET64701.1]
  P2T59_03425 [WET65039.1]
  P2T59_07130 [WET65754.1]
  P2T59_15930 [WET63179.1]
  P2T59_10240 [WET66345.1]
  P2T59_08740 [WET66059.1]
  P2T59_16715 [WET63328.1]
  P2T59_04620 (fragment) [WET65271.1]
GT5
  P2T59_01125 (fragment) [WET64606.1]
GT8
  P2T59_07755 [WET65873.1]
GT9
  P2T59_16120 [WET63216.1]
GT11
  P2T59_20705 [WET64090.1]
GT14
  P2T59_08775 (fragment) [WET66066.1]
GT19
  P2T59_15120 (LpxB) [WET63026.1]
GT20
  P2T59_22130 [WET64347.1]
GT26
  P2T59_00105 [WET64416.1]
  P2T59_03445 [WET65043.1]
GT27
  P2T59_20885 [WET64122.1]
GT28
  P2T59_14320 (MurG) [WET62870.1]
GT30
  P2T59_13260 [WET62670.1]
GT32
  P2T59_20900 [WET64125.1]
  P2T59_20890 [WET64123.1]
  P2T59_06830 [WET65696.1]
  P2T59_03415 [WET65037.1]
  P2T59_16680 [WET63321.1]
GT35
  P2T59_20065 (GlgP) [WET63970.1]
  P2T59_11410 (GlgP) [WET66568.1]
GT51
  P2T59_05755 [WET65491.1]
  P2T59_04810 (PbpC) [WET65309.1]
  P2T59_08965 (MtgA) [WET66104.1]
  P2T59_09985 [WET66297.1]
GT119
  P2T59_14325 [WET62871.1]
  P2T59_10460 (RodA) [WET66385.1]
GT121
  P2T59_19710 [WET63903.1]
GT128
  P2T59_07745 (fragment) [WET65871.1]
GTnc
  P2T59_06885 [WET65707.1]
  P2T59_12150 [WET62462.1]
  P2T59_04745 [WET65296.1]
  P2T59_07790 [WET65879.1]
  P2T59_08755 [WET66062.1]
  P2T59_07695 [WET65862.1]
  P2T59_06815 [WET65693.1]
  P2T59_07690 [WET65861.1]
CE4
  P2T59_17425 [WET63467.1]
CE9
  P2T59_01245 (NagA) [WET64628.1]
  P2T59_17935 (NagA) [WET63563.1]
  P2T59_01250 (NagA) [WET64629.1]
CE11
  P2T59_12605 [WET62549.1]
CE20
  P2T59_09630 [WET66233.1]
  P2T59_16780 [WET63341.1]
  P2T59_00255 [WET64444.1]
CBM20+CBMnc+GH77
  P2T59_00015 [WET64400.1]
CBM32+GH29
  P2T59_19315 [WET63829.1]
CBM48+GH13
  P2T59_02325 [WET64832.1]
CBM50+CBM50
  P2T59_15495 [WET63100.1]
CBM50+CBM50+CBM50
  P2T59_04435 [WET65235.1]
CBM51
  P2T59_14155 [WET62839.1]
  P2T59_03690 [WET65090.1]
CBM62
  P2T59_19755 [WET63912.1]
  P2T59_17705 [WET63520.1]
CBM67+GH78
  P2T59_06995 [WET65728.1]
  P2T59_09805 [WET66262.1]
CBM93+GH33
  P2T59_16770 [WET63339.1]
CBMnc
  P2T59_13250 [WET62668.1]
CBMnc+CBMnc+GH2
  P2T59_17090 [WET63402.1]

This is Parabacteroides distasonis F1-28.